GAS2L3: predicted functional interactions
Reactome functional interaction network. Organism: Homo sapiens.

GAS2L3 has a predicted functional interaction (classifier score) with CAMSAP2 (0.91), CCDC8 (0.89), CDK1 (0.91), GAS2L2 (0.89).